IMP biosynthesis via de novo pathway in Cisticola juncidis

Class: Purine metabolism. Proteins placed by automatic annotation (unreviewed entries).

Sub-pathway: 5-amino-1-(5-phospho-D-ribosyl)imidazole-4-carboxamide from 5-amino-1-(5-phospho-D-ribosyl)imidazole-4-carboxylate
Step 2 of 2: adenylosuccinate lyase (EC 4.3.2.2). Genes: Adsl (CISJUN_R02554, A0A7L1QLB6)
  (2S)-2-[5-amino-1-(5-phospho-beta-D-ribosyl)imidazole-4-carboxamido]succinate = 5-amino-1-(5-phospho-beta-D-ribosyl)imidazole-4-carboxamide + fumarate [RHEA:23920]
  N(6)-(1,2-dicarboxyethyl)-AMP = fumarate + AMP [RHEA:16853]

Sub-pathway: IMP from 5-formamido-1-(5-phospho-D-ribosyl)imidazole-4-carboxamide
Step 1 of 1: IMP cyclohydrolase (EC 3.5.4.10); phosphoribosylaminoimidazolecarboxamide formyltransferase (EC 2.1.2.3). Genes: Atic (CISJUN_R06943, A0A7L1QAX1)
  IMP + H2O = 5-formamido-1-(5-phospho-D-ribosyl)imidazole-4-carboxamide [RHEA:18445]
  (6R)-10-formyltetrahydrofolate + 5-amino-1-(5-phospho-beta-D-ribosyl)imidazole-4-carboxamide = 5-formamido-1-(5-phospho-D-ribosyl)imidazole-4-carboxamide + (6S)-5,6,7,8-tetrahydrofolate [RHEA:22192]
  10-formyldihydrofolate + 5-amino-1-(5-phospho-beta-D-ribosyl)imidazole-4-carboxamide = 5-formamido-1-(5-phospho-D-ribosyl)imidazole-4-carboxamide + 7,8-dihydrofolate [RHEA:59144]

Not placed at a step:
Other members. Genes: Gart (CISJUN_R05596, A0A7L1QP40), Airc (CISJUN_R03959, A0A7L1QWU1)
